A KEGG organism pathway
Organism: Marmota marmota marmota (Alpine marmot) (Eukaryotes > Animals > Mammals > Rodents)
Projected from a reference pathway through KEGG orthologs, so not all of it need apply to this organism.

Interactions and regulation (reference wiring, genes placed by orthology):
* Key: -> activation, -| inhibition, => induced expression, =| repressed expression, --- binding, -+- dissociation, ..> indirect effect, -/- lost interaction, ... state change.
* Itpr1/Itpr3 is linked to Nos1 and Calm2 group (Calm2, Calml4, Calm1, Calm3, Calml6, 107150315 [CALM], 107150317 [CALM], 107153315 [CALM]) via Calcium cation
* Calm2 group -> Camk2d group (Camk2d, Camk2a, Camk2b, Camk2g)
* Camk2d group -> Nos1 (phosphorylation)
* Camk2d group -> Mapk3/Mapk1 (indirect effect)
* Nos1 is linked to Mapk3/Mapk1 via Nitric oxide
* Nos1 --- 107147452 [NOS1AP]
* Mapk3/Mapk1 -> Rps6ka5 (phosphorylation)
* Rps6ka5 -> Creb1 (phosphorylation)
* Creb1 => Per1/Per2/Per3; Fos
* Ryr1/Ryr2/Ryr3 is linked to Nos1 and Calm2 group via Calcium cation
* Gnai2 group (Gnai2, Gnai1, Gnai3, Gnao1, Gnb1, Gnb2, Gnb3, Gnb4, Gnb5, Gng2, Gng3, Gng4, Gng5, Gng7, Gng8, Gng14, Gng12, Gng13, Gngt2, 107143532 [GNG5], 107141225 [GNG10], 107144757 [GNG10], 107149406 [GNG10], 107151942 [GNG10], 107134493 [GNGT1]) -> Mapk3/Mapk1 (indirect effect)
* L-Glutamate is linked to Gria1 group (Gria1, Gria2, Gria3, Gria4) and Grin1 group (Grin1, Grin2a, Grin2b, Grin2c, Grin2d) (relation type not given)
* Grin1 group is linked to Nos1 and Calm2 group via Calcium cation
* Grin1 group -> Cacna1g/Cacna1h/Cacna1i (indirect effect)
* Cacna1g/Cacna1h/Cacna1i is linked to Nos1 and Calm2 group via Calcium cation
* Gria1 group -> Grin1 group (indirect effect)
* Grin1 group -> Cacna1c/Cacna1d (indirect effect)
* Cacna1c/Cacna1d is linked to Calm2 group and Nos1 via Calcium cation
* Nos1 is linked to Gucy1a1 group (Gucy1a1, Gucy1a2, Gucy1b1, 107140796 [GUCY1B]) via Nitric oxide
* Gucy1a1 group is linked to Prkg1/Prkg2 via 3',5'-Cyclic GMP
* Prkg1/Prkg2 -> Creb1 (indirect effect)
* Adcyap1 -> Adcyap1r1
* Adcyap1r1 -> Gnas group (Gnas, Gnb1, Gnb2, Gnb3, Gnb4, Gnb5, Gng2, Gng3, Gng4, Gng5, Gng7, Gng8, Gng14, Gng12, Gng13, Gngt2, 107137583 [GNAS], 107143532 [GNG5], 107141225 [GNG10], 107144757 [GNG10], 107149406 [GNG10], 107151942 [GNG10], 107134493 [GNGT1])
* Gnas group -> Adcy1 group (Adcy1, Adcy2, Adcy3, Adcy4, Adcy5, Adcy6, Adcy7, Adcy8, Adcy9, Adcy10)
* Adcy1 group is linked to Prkaca/Prkacb/107135580 [PKA] via 3',5'-Cyclic AMP
* Prkaca/Prkacb/107135580 [PKA] -> Creb1 (phosphorylation)
* Prkaca/Prkacb/107135580 [PKA] -> Rps6ka5 (indirect effect)
* Adcyap1r1 -> Gnas/107137583 [GNAS]
* Gnas/107137583 [GNAS] -> Adcy1 group
* Gnas/107137583 [GNAS] -+- Gnb1 group (Gnb1, Gnb2, Gnb3, Gnb4, Gnb5, Gng2, Gng3, Gng4, Gng5, Gng7, Gng8, Gng14, Gng12, Gng13, Gngt2, 107143532 [GNG5], 107141225 [GNG10], 107144757 [GNG10], 107149406 [GNG10], 107151942 [GNG10], 107134493 [GNGT1])
* Gnb1 group -> Mapk3/Mapk1 (indirect effect)
* Melatonin is linked to Mtnr1b and Mtnr1a (relation type not given)
* Mtnr1b -> Gnai1 group (Gnai2, Gnai1, Gnai3, Gnb1, Gnb2, Gnb3, Gnb4, Gnb5, Gng2, Gng3, Gng4, Gng5, Gng7, Gng8, Gng14, Gng12, Gng13, Gngt2, 107143532 [GNG5], 107141225 [GNG10], 107144757 [GNG10], 107149406 [GNG10], 107151942 [GNG10], 107134493 [GNGT1]); Gnb2 group (Gnb1, Gnb2, Gnb3, Gnb4, Gnb5, Gng2, Gng3, Gng4, Gng5, Gng7, Gng8, Gng14, Gng12, Gng13, Gngt2, 107148216 [GNAQ], 107143532 [GNG5], 107141225 [GNG10], 107144757 [GNG10], 107149406 [GNG10], 107151942 [GNG10], 107134493 [GNGT1])
* Gnai1 group -| Adcy1 group
* Gnb2 group -> Plcb3 group (Plcb3, Plcb2, Plcb1, 107145524 [PLCB])
* Plcb3 group is linked to Prkca/Prkcb/Prkcg via Diacylglycerol
* Mtnr1a -> Gnai1 group
* Gnai1 group -> Kcnj3 group (Kcnj3, Kcnj6, Kcnj9, Kcnj5)

Genes:
* Calm2 (107137302): calmodulin-2 isoform X1 [K02183]
* Calml4 (107137985): LOW QUALITY PROTEIN: calmodulin-like protein 4 [K02183]
* Calm1 (107149860): calmodulin-1 [K02183]
* 107150315: calmodulin-like [K02183]
* 107150317: calmodulin-like protein 3 [K02183]
* Calm3 (107151326): calmodulin-3 [K02183]
* 107153315: calmodulin-like [K02183]
* Calml6 (107155450): calmodulin-like protein 6 [K02183]
* Per2 (107138849): period circadian protein 2 [K02633]
* Prkca (107158309): protein kinase C alpha type [K02677; EC 2.7.11.13]
* Mtnr1a (107142623): melatonin receptor type 1A [K04285]
* Mtnr1b (107145941): melatonin receptor type 1B [K04286]
* 107135580: cAMP-dependent protein kinase catalytic subunit beta [K04345; EC 2.7.11.11]
* Prkaca (107144974): cAMP-dependent protein kinase catalytic subunit alpha [K04345; EC 2.7.11.11]
* Prkacb (107158295): cAMP-dependent protein kinase catalytic subunit beta isoform X1 [K04345; EC 2.7.11.11]
* Gng14 (107145232): putative guanine nucleotide-binding protein G(I)/G(S)/G(O) subunit gamma-14 [K04347]
* Gng12 (107146407): guanine nucleotide-binding protein G(I)/G(S)/G(O) subunit gamma-12 [K04347]
* Mapk3 (107146562): mitogen-activated protein kinase 3 [K04371; EC 2.7.11.24]
* Mapk1 (107154676): mitogen-activated protein kinase 1 [K04371; EC 2.7.11.24]
* Fos (107149351): protein c-Fos [K04379]
* Rps6ka5 (107149869): ribosomal protein S6 kinase alpha-5 isoform X1 [K04445; EC 2.7.11.1]
* Camk2d (107141405): calcium/calmodulin-dependent protein kinase type II subunit delta isoform X9 [K04515; EC 2.7.11.17]
* Camk2a (107142680): calcium/calmodulin-dependent protein kinase type II subunit alpha isoform X1 [K04515; EC 2.7.11.17]
* Camk2b (107146068): calcium/calmodulin-dependent protein kinase type II subunit beta isoform X1 [K04515; EC 2.7.11.17]
* Camk2g (107158156): calcium/calmodulin-dependent protein kinase type II subunit gamma isoform X1 [K04515; EC 2.7.11.17]
* Gnao1 (107144675): guanine nucleotide-binding protein G(o) subunit alpha [K04534]
* Gnb1 (107155582): guanine nucleotide-binding protein G(I)/G(S)/G(T) subunit beta-1 [K04536]
* Gnb2 (107147087): guanine nucleotide-binding protein G(I)/G(S)/G(T) subunit beta-2 [K04537]
* Gnb4 (107149461): guanine nucleotide-binding protein subunit beta-4 isoform X1 [K04538]
* Gnb5 (107137620): guanine nucleotide-binding protein subunit beta-5 [K04539]
* Gng3 (107135927): guanine nucleotide-binding protein G(I)/G(S)/G(O) subunit gamma-3 [K04540]
* Gng4 (107157965): guanine nucleotide-binding protein G(I)/G(S)/G(O) subunit gamma-4 [K04541]
* 107143532: guanine nucleotide-binding protein G(I)/G(S)/G(O) subunit gamma-5-like [K04542]
* Gng5 (107158288): guanine nucleotide-binding protein G(I)/G(S)/G(O) subunit gamma-5 [K04542]
* Gng7 (107157268): guanine nucleotide-binding protein G(I)/G(S)/G(O) subunit gamma-7 [K04543]
* Gng8 (107151728): guanine nucleotide-binding protein G(I)/G(S)/G(O) subunit gamma-8 [K04544]
* 107141225: guanine nucleotide-binding protein G(I)/G(S)/G(O) subunit gamma-10 [K04545]
* 107144757: guanine nucleotide-binding protein G(I)/G(S)/G(O) subunit gamma-10-like [K04545]
* 107149406: guanine nucleotide-binding protein G(I)/G(S)/G(O) subunit gamma-10-like [K04545]
* 107151942: guanine nucleotide-binding protein G(I)/G(S)/G(O) subunit gamma-10-like [K04545]
* Gng13 (107146761): guanine nucleotide-binding protein G(I)/G(S)/G(O) subunit gamma-13 [K04547]
* 107134493: guanine nucleotide-binding protein G(T) subunit gamma-T1-like [K04548]
* Gngt2 (107150476): guanine nucleotide-binding protein G(I)/G(S)/G(O) subunit gamma-T2 [K04549]
* Adcyap1r1 (107146154): pituitary adenylate cyclase-activating polypeptide type I receptor isoform X7 [K04587]
* Gnai2 (107143459): guanine nucleotide-binding protein G(i) subunit alpha-2 isoform X1 [K04630]
* Gnai1 (107144582): LOW QUALITY PROTEIN: guanine nucleotide-binding protein G(i) subunit alpha-1 [K04630]
* Gnai3 (107158616): guanine nucleotide-binding protein G(i) subunit alpha-3 [K04630]
* Gnas (107137572): neuroendocrine secretory protein 55 [K04632]
* 107137583: guanine nucleotide-binding protein G(s) subunit alpha [K04632]
* 107148216: guanine nucleotide-binding protein G(q) subunit alpha [K04634]
* Cacna1c (107154890): voltage-dependent L-type calcium channel subunit alpha-1C isoform X1 [K04850]
* Cacna1d (107149619): voltage-dependent L-type calcium channel subunit alpha-1D isoform X1 [K04851]
* Cacna1g (107150663): voltage-dependent T-type calcium channel subunit alpha-1G isoform X2 [K04854]
* Cacna1h (107146509): LOW QUALITY PROTEIN: voltage-dependent T-type calcium channel subunit alpha-1H [K04855]
* Cacna1i (107155773): LOW QUALITY PROTEIN: voltage-dependent T-type calcium channel subunit alpha-1I [K04856]
* Itpr1 (107150041): inositol 1,4,5-trisphosphate receptor type 1 isoform X11 [K04958]
* Itpr3 (107143606): inositol 1,4,5-trisphosphate receptor type 3 isoform X1 [K04960]
* Ryr1 (107151657): LOW QUALITY PROTEIN: ryanodine receptor 1 [K04961]
* Ryr2 (107157936): ryanodine receptor 2 [K04962]
* Ryr3 (107137664): ryanodine receptor 3 [K04963]
* Kcnj3 (107136691): G protein-activated inward rectifier potassium channel 1 isoform X1 [K04997]
* Kcnj5 (107153586): G protein-activated inward rectifier potassium channel 4 [K04999]
* Kcnj6 (107136477): G protein-activated inward rectifier potassium channel 2 [K05000]
* Kcnj9 (107147511): G protein-activated inward rectifier potassium channel 3 [K05002]
* Gria1 (107148089): glutamate receptor 1 isoform X1 [K05197]
* Gria2 (107141203): glutamate receptor 2 isoform X4 [K05198]
* Gria3 (107153037): glutamate receptor 3 [K05199]
* Gria4 (107145895): glutamate receptor 4 isoform X2 [K05200]
* Grin1 (107159190): glutamate receptor ionotropic, NMDA 1 isoform X1 [K05208]
* Grin2a (107146628): glutamate receptor ionotropic, NMDA 2A [K05209]
* Grin2b (107152685): glutamate receptor ionotropic, NMDA 2B [K05210]
* Grin2c (107157872): glutamate receptor ionotropic, NMDA 2C [K05211]
* Grin2d (107151575): glutamate receptor ionotropic, NMDA 2D [K05212]
* Adcyap1 (107139608): pituitary adenylate cyclase-activating polypeptide isoform X1 [K05262]
* Plcb3 (107135966): 1-phosphatidylinositol 4,5-bisphosphate phosphodiesterase beta-3 isoform X1 [K05858; EC 3.1.4.11]
* Plcb2 (107138232): 1-phosphatidylinositol 4,5-bisphosphate phosphodiesterase beta-2 isoform X1 [K05858; EC 3.1.4.11]
* Plcb1 (107145453): 1-phosphatidylinositol 4,5-bisphosphate phosphodiesterase beta-1 [K05858; EC 3.1.4.11]
* 107145524: 1-phosphatidylinositol 4,5-bisphosphate phosphodiesterase beta-4 isoform X3 [K05858; EC 3.1.4.11]
* Creb1 (107138645): cyclic AMP-responsive element-binding protein 1 isoform X2 [K05870]
* Prkg1 (107153347): cGMP-dependent protein kinase 1 isoform X1 [K07376; EC 2.7.11.12]
* Gnb3 (107154943): guanine nucleotide-binding protein G(I)/G(S)/G(T) subunit beta-3 isoform X1 [K07825]
* Gng2 (107143498): guanine nucleotide-binding protein G(I)/G(S)/G(O) subunit gamma-2 [K07826]
* Adcy1 (107146235): adenylate cyclase type 1 [K08041; EC 4.6.1.1]
* Adcy2 (107146314): adenylate cyclase type 2 [K08042; EC 4.6.1.1]
* Adcy3 (107137043): adenylate cyclase type 3 isoform X1 [K08043; EC 4.6.1.1]
* Adcy4 (107147463): adenylate cyclase type 4 isoform X1 [K08044; EC 4.6.1.1]
* Adcy5 (107143106): adenylate cyclase type 5 [K08045; EC 4.6.1.1]
* Adcy6 (107148587): adenylate cyclase type 6 isoform X2 [K08046; EC 4.6.1.1]
* Adcy7 (107144878): adenylate cyclase type 7 isoform X1 [K08047; EC 4.6.1.1]
* Adcy8 (107143016): adenylate cyclase type 8 isoform X1 [K08048; EC 4.6.1.1]
* Adcy9 (107146665): adenylate cyclase type 9 [K08049; EC 4.6.1.1]
* Adcy10 (107147421): adenylate cyclase type 10 isoform X4 [K11265; EC 4.6.1.1]
* Gucy1a1 (107141283): guanylate cyclase soluble subunit alpha-1 isoform X1 [K12318; EC 4.6.1.2]
* Gucy1a2 (107145705): guanylate cyclase soluble subunit alpha-2 [K12318; EC 4.6.1.2]
* 107140796: guanylate cyclase soluble subunit beta-2-like [K12319; EC 4.6.1.2]
* Gucy1b1 (107141284): guanylate cyclase soluble subunit beta-1 isoform X1 [K12319; EC 4.6.1.2]
* Nos1 (107156451): LOW QUALITY PROTEIN: nitric oxide synthase, brain [K13240; EC 1.14.13.39]
* 107147452: carboxyl-terminal PDZ ligand of neuronal nitric oxide synthase protein isoform X1 [K16513]
* Prkg2 (107153695): cGMP-dependent protein kinase 2 isoform X1 [K19477; EC 2.7.11.12]
* Prkcb (107146552): protein kinase C beta type isoform X1 [K19662; EC 2.7.11.13]
* Prkcg (107158898): protein kinase C gamma type [K19663; EC 2.7.11.13]
* Per1 (107158022): period circadian protein 1 [K21944]
* Per3 (107155539): period circadian protein 3 [K21945]

This pathway is Circadian entrainment - Marmota marmota marmota (Alpine marmot).
KEGG pathway mmma04713
Class: Organismal Systems > Environmental adaptation
